Organism: Corynebacterium spheniscorum. Proteins placed by automatic annotation (unreviewed entries).

Sub-pathway: isopentenyl diphosphate from 1-deoxy-D-xylulose 5-phosphate
Step 1 of 6: 1-deoxy-D-xylulose-5-phosphate reductoisomerase (EC 1.1.1.267). Genes: dxr (SAMN05660282_00664, A0A1I2RF28)
  2-C-methyl-D-erythritol 4-phosphate + NADP(+) = 1-deoxy-D-xylulose 5-phosphate + NADPH + H(+) [RHEA:13717]
Step 2 of 6: 2-C-methyl-D-erythritol 4-phosphate cytidylyltransferase (EC 2.7.7.60). Genes: ispD (SAMN05660282_01367, A0A1I2T697)
  2-C-methyl-D-erythritol 4-phosphate + CTP + H(+) = 4-CDP-2-C-methyl-D-erythritol + diphosphate [RHEA:13429]
Step 3 of 6: 4-(cytidine 5'-diphospho)-2-C-methyl-D-erythritol kinase (EC 2.7.1.148). Genes: ispE (SAMN05660282_01002, A0A1I2S131)
  4-CDP-2-C-methyl-D-erythritol + ATP = 4-CDP-2-C-methyl-D-erythritol 2-phosphate + ADP + H(+) [RHEA:18437]
Step 4 of 6: 2-C-methyl-D-erythritol 2,4-cyclodiphosphate synthase (EC 4.6.1.12). Genes: ispF (SAMN05660282_01368, A0A1I2T6T8)
  4-CDP-2-C-methyl-D-erythritol 2-phosphate = 2-C-methyl-D-erythritol 2,4-cyclic diphosphate + CMP [RHEA:23864]
Step 5 of 6: (E)-4-hydroxy-3-methylbut-2-enyl-diphosphate synthase (flavodoxin) (EC 1.17.7.3). Genes: ispG (SAMN05660282_00662, A0A1I2RF92)
  (2E)-4-hydroxy-3-methylbut-2-enyl diphosphate + oxidized [flavodoxin] + H2O + 2 H(+) = 2-C-methyl-D-erythritol 2,4-cyclic diphosphate + reduced [flavodoxin] [RHEA:43604]
Step 6 of 6: 4-hydroxy-3-methylbut-2-enyl diphosphate reductase (EC 1.17.7.4). Genes: ispH (SAMN05660282_00940, A0A1I2RWZ3)
  dimethylallyl diphosphate + 2 oxidized [2Fe-2S]-[ferredoxin] + H2O = (2E)-4-hydroxy-3-methylbut-2-enyl diphosphate + 2 reduced [2Fe-2S]-[ferredoxin] + 2 H(+) [RHEA:24825]
  isopentenyl diphosphate + 2 oxidized [2Fe-2S]-[ferredoxin] + H2O = (2E)-4-hydroxy-3-methylbut-2-enyl diphosphate + 2 reduced [2Fe-2S]-[ferredoxin] + 2 H(+) [RHEA:24488]

Pathway: isopentenyl diphosphate biosynthesis via DXP pathway (isoprenoid biosynthesis) in Corynebacterium spheniscorum.
